Glutathione metabolism - Paludibacterium flexuosum
KEGG pathway pflx00480
Organism: Paludibacterium flexuosum (Prokaryotes > Bacteria > Betaproteobacteria > Paludibacterium)
Derived from the reference map by orthology, which does not show that the pathway is active here.
Only part of this genome's gene assignments is listed here.
Class: Metabolism > Metabolism of other amino acids

## Reactions
* L-Glutamate => gamma-L-Glutamyl-L-cysteine. ATP + L-Glutamate + L-Cysteine <=> ADP + Orthophosphate + gamma-L-Glutamyl-L-cysteine (R00894, EC 6.3.2.2). Catalysed by glutamate---cysteine ligase: gshA (THUN1379_19200).
* Cys-Gly => Glycine + L-Cysteine. Cys-Gly + H2O <=> L-Cysteine + Glycine (R00899, EC 3.4.11.1). Catalysed by leucyl aminopeptidase: pepA (THUN1379_05620).
* R-S-Cysteinylglycine => S-Substituted L-cysteine + Glycine. R-S-Cysteinylglycine + H2O <=> S-Substituted L-cysteine + Glycine (R04951, EC 3.4.11.1). Catalysed by leucyl aminopeptidase: pepA.
* NADP+ => NADPH. Isocitrate + NADP+ <=> 2-Oxoglutarate + CO2 + NADPH + H+ (R00267, EC 1.1.1.42). Catalysed by isocitrate dehydrogenase: icd (THUN1379_15750).
